Organism: Arabidopsis thaliana
Source: MapMan bin assignment (Mercator4 X4, Ensembl Plants 39)

FtsZ prokaryotic-tubulin filaments (2):
FTSZ2-2 FTSZ2-1

MCD1 MinD-interacting factor (1):
MCD1

MinE FtsZ assembly factor (1):
- MINE1 (homologue of bacterial MinE 1)

ARC3 FtsZ assembly factor (1):
- ARC3 (GTP binding protein)

ARC6 FtsZ assembly regulator (1):
ARC6

PARC6 FtsZ assembly regulator (1):
PARC6

ARC5 dynamin-like protein (1):
ARC5

PDV ARC5-recruitment factor (2):
PDV1, PDV2

GC1/SulA regulator protein (1):
- SULA (NAD(P)-binding Rossmann-fold superfamily protein)

MapMan bin: Cell cycle > organelle machineries > organelle fission > plastid division
Identifier: 13.5.2.2
Parent bin: Cell cycle > organelle machineries > organelle fission
Child terms with annotated genes: Cell cycle > organelle machineries > organelle fission > plastid division > FtsZ prokaryotic-tubulin filaments (2); Cell cycle > organelle machineries > organelle fission > plastid division > MCD1 MinD-interacting factor (1); Cell cycle > organelle machineries > organelle fission > plastid division > MinE FtsZ assembly factor (1); Cell cycle > organelle machineries > organelle fission > plastid division > ARC3 FtsZ assembly factor (1); Cell cycle > organelle machineries > organelle fission > plastid division > ARC6 FtsZ assembly regulator (1); Cell cycle > organelle machineries > organelle fission > plastid division > PARC6 FtsZ assembly regulator (1); Cell cycle > organelle machineries > organelle fission > plastid division > ARC5 dynamin-like protein (1); Cell cycle > organelle machineries > organelle fission > plastid division > PDV ARC5-recruitment factor (2); Cell cycle > organelle machineries > organelle fission > plastid division > GC1/SulA regulator protein (1)
